A KEGG organism pathway
Organism: Rhizobium lentis (Prokaryotes > Bacteria > Alphaproteobacteria > Rhizobium)
Genes are placed on KEGG's reference pathway by orthology. The organism may not use every step.

Reaction sequence 1
(1) D-Galactonate => 2-Dehydro-3-deoxy-D-galactonate. D-Galactonate <=> 2-Dehydro-3-deoxy-D-galactonate + H2O (R03033, EC 4.2.1.6). Catalysed by galactonate dehydratase: J0663_28040, J0663_28070.
(2) 2-Dehydro-3-deoxy-D-galactonate => 2-Dehydro-3-deoxy-6-phospho-D-galactonate. ATP + 2-Dehydro-3-deoxy-D-galactonate <=> ADP + 2-Dehydro-3-deoxy-6-phospho-D-galactonate (R03387, EC 2.7.1.58). Catalysed by 2-dehydro-3-deoxygalactonokinase: J0663_12995.
(3) 2-Dehydro-3-deoxy-6-phospho-D-galactonate => D-Glyceraldehyde 3-phosphate. 2-Dehydro-3-deoxy-6-phospho-D-galactonate <=> Pyruvate + D-Glyceraldehyde 3-phosphate (R01064, EC 4.1.2.21). Catalysed by 2-dehydro-3-deoxyphosphogalactonate aldolase: J0663_12990.
(4) D-Glyceraldehyde 3-phosphate => 3-Phospho-D-glyceroyl phosphate. D-Glyceraldehyde 3-phosphate + Orthophosphate + NAD+ <=> 3-Phospho-D-glyceroyl phosphate + NADH + H+ (R01061, EC 1.2.1.12). Catalysed by glyceraldehyde 3-phosphate dehydrogenase (phosphorylating): gap (J0663_05350).
(5) 3-Phospho-D-glyceroyl phosphate => 3-Phospho-D-glycerate. ATP + 3-Phospho-D-glycerate <=> ADP + 3-Phospho-D-glyceroyl phosphate (R01512, EC 2.7.2.3). Catalysed by phosphoglycerate kinase: J0663_05370.

Reaction sequence 2 (genes listed for only part of it)
(1) D-Galactose <=> alpha-D-Galactose (R10619, EC 5.1.3.3). Catalysed by aldose 1-epimerase: J0663_08185.
(2) alpha-D-Galactose => alpha-D-Galactose 1-phosphate. Reaction R01092. No gene is listed for this step.
(3) alpha-D-Galactose 1-phosphate + UDP-glucose <=> UDP-alpha-D-galactose + D-Glucose 1-phosphate. Reaction R00955. No gene is listed for this step.
(4) UDP-alpha-D-galactose <=> UDP-glucose. UDP-glucose <=> UDP-alpha-D-galactose (R00291, EC 5.1.3.2). Catalysed by UDP-glucose 4-epimerase: galE (J0663_07910), galE (J0663_11595), J0663_28380.

Further reactions
- Galactitol => D-Tagatose. Galactitol + NAD+ <=> D-Tagatose + NADH + H+ (R02928, EC 1.1.1.16). Catalysed by galactitol 2-dehydrogenase / sorbitol dehydrogenase: J0663_14750.
- D-Galactose => D-Galactono-1,4-lactone. D-Galactose + NAD+ <=> D-Galactono-1,4-lactone + NADH + H+ (R01094, EC 1.1.1.48). Catalysed by D-galactose 1-dehydrogenase: J0663_16230; galactose dehydrogenase: J0663_13000.
- D-Galactose => D-Galactono-1,4-lactone. D-Galactose + NADP+ <=> D-Galactono-1,4-lactone + NADPH + H+ (R01097, EC 1.1.1.120, 1.1.1.48). Catalysed by D-galactose 1-dehydrogenase: J0663_16230; galactose dehydrogenase: J0663_13000.
- Lactose => alpha-D-Glucose + D-Galactose. Lactose + H2O <=> alpha-D-Glucose + D-Galactose (R01678, EC 3.2.1.23). Catalysed by beta-galactosidase: J0663_06505.
- alpha-D-Glucose <=> alpha-D-Glucose 6-phosphate. ATP + alpha-D-Glucose <=> ADP + alpha-D-Glucose 6-phosphate (R01786, EC 2.7.1.2). Catalysed by glucokinase: J0663_09545, J0663_24345; glucokinase: J0663_24545.
- Galactan => D-Galactose. Galactan + H2O <=> D-Galactose + Galactan (R01105, EC 3.2.1.23). Catalysed by beta-galactosidase: J0663_06505.
- alpha-D-Galactosyl-(1->3)-1D-myo-inositol <=> D-Galactose + myo-Inositol. alpha-D-Galactosyl-(1->3)-1D-myo-inositol + H2O <=> myo-Inositol + D-Galactose (R01194, EC 3.2.1.22). Catalysed by alpha-galactosidase: J0663_28085, J0663_28110.
- Raffinose => Sucrose. Raffinose + H2O <=> D-Galactose + Sucrose (R01103, EC 3.2.1.22). Catalysed by alpha-galactosidase: J0663_28085, J0663_28110.
- Sucrose => D-Glucose + D-Fructose. Sucrose + H2O <=> D-Fructose + D-Glucose (R00801, EC 3.2.1.20, 3.2.1.26). Catalysed by alpha-glucosidase: J0663_02980, J0663_12295; beta-fructofuranosidase: J0663_25140, J0663_28950.
- Raffinose => Melibiose. Raffinose + H2O <=> Melibiose + D-Fructose (R02410, EC 3.2.1.26). Catalysed by beta-fructofuranosidase: J0663_25140, J0663_28950.
- Melibiose => D-Galactose + D-Glucose. Melibiose + H2O <=> D-Galactose + D-Glucose (R01101, EC 3.2.1.22). Catalysed by alpha-galactosidase: J0663_28085, J0663_28110.
- Stachyose => D-Galactose + Raffinose. Stachyose + H2O <=> Raffinose + D-Galactose (R03634, EC 3.2.1.22). Catalysed by alpha-galactosidase: J0663_28085, J0663_28110.
- Stachyose => D-Gal alpha 1->6D-Gal alpha 1->6D-Glucose. Stachyose + H2O <=> D-Gal alpha 1->6D-Gal alpha 1->6D-Glucose + D-Fructose (R03635, EC 3.2.1.26). Catalysed by beta-fructofuranosidase: J0663_25140, J0663_28950.
- D-Gal alpha 1->6D-Gal alpha 1->6D-Glucose => Melibiose + D-Galactose. D-Gal alpha 1->6D-Gal alpha 1->6D-Glucose + H2O <=> D-Galactose + Melibiose (R05549, EC 3.2.1.22). Catalysed by alpha-galactosidase: J0663_28085, J0663_28110.
- D-Glucose 1-phosphate <=> UDP-glucose. UTP + D-Glucose 1-phosphate <=> Diphosphate + UDP-glucose (R00289, EC 2.7.7.9). Catalysed by UTP--glucose-1-phosphate uridylyltransferase: galU (J0663_05700).
- D-Glucose 1-phosphate <=> alpha-D-Glucose 6-phosphate (R00959, EC 5.4.2.2). Catalysed by phosphoglucomutase: J0663_05930.
- 3-beta-D-Galactosyl-sn-glycerol <=> Glycerol + D-Galactose. 3-beta-D-Galactosyl-sn-glycerol + H2O <=> D-Galactose + Glycerol (R01104, EC 3.2.1.22). Catalysed by alpha-galactosidase: J0663_28085, J0663_28110.
- Epimelibiose <=> D-Mannose + D-Galactose. Epimelibiose + H2O <=> D-Mannose + D-Galactose (R01329, EC 3.2.1.22). Catalysed by alpha-galactosidase: J0663_28085, J0663_28110.
- Melibiitol <=> D-Sorbitol + D-Galactose. Melibiitol + H2O <=> D-Sorbitol + D-Galactose (R02926, EC 3.2.1.22). Catalysed by alpha-galactosidase: J0663_28085, J0663_28110.

Name of this pathway: Galactose metabolism - Rhizobium lentis
KEGG pathway rln00052
Class: Metabolism > Carbohydrate metabolism

Modules complete in this genome
- Galactonate degradation, De Ley-Doudoroff pathway, galactonate => glycerate-3P (M00552)
